Amino Acid Metabolism in Desulfovibrio bizertensis DSM 18034
Subsystem of EMBL GEMs Desulfovibrio bizertensis DSM 18034, a genome-scale metabolic model of Desulfovibrio bizertensis DSM 18034. It holds 8 reactions and 9 genes.
The model file names no subsystems; reactions are grouped by the subsystem or pathway that their identifiers have in BiGG, VMH, KEGG or MetaCyc, so a group may be only a fragment of its pathway.

1. L-alanine dehydrogenase (ALAD_L), EC 1.4.1.1
   L-Alanine + H2O + Nicotinamide adenine dinucleotide → H+ + Nicotinamide adenine dinucleotide - reduced + Ammonium + Pyruvate  (cytosol)
   Genes: WP_078685837.1

2. Carboxyspermidine dehydrogenase (CSPMDDH), EC 1.5.1.43
   L-Aspartate 4-semialdehyde + H+ + Nicotinamide adenine dinucleotide phosphate - reduced + Putrescine → H2O + Nicotinamide adenine dinucleotide phosphate + Carboxyspermidine  (cytosol)
   Genes: WP_078685810.1

3. Carboxynorspermidine decarboxylase (CSPMDDC), EC 4.1.1.96
   H+ + Carboxyspermidine → CO2 + Spermidine  (cytosol)
   Genes: WP_078685811.1

4. Glutamate synthase (Ferredoxin) (GLUSz)
   2-Oxoglutarate + L-Glutamine + 2 H+ + Ferredoxin (reduced form 4:2) → 2 L-Glutamate + Ferredoxin (oxidized form 4:2)  (cytosol)
   Genes: WP_078684705.1

5. Ornithine transacetylase (ORNTAC), EC 2.3.1.35
   N2-Acetyl-L-ornithine + L-Glutamate ⇌ N-Acetyl-L-glutamate + Ornithine  (cytosol)
   Genes: WP_078683679.1 or WP_078686087.1

6. Phenylacetate-CoA ligase (hydroxyphenylacetate) (PACCOAL2), EC 6.2.1.-
   ATP + Coenzyme A + 4-Hydroxyphenylacetate → AMP + Diphosphate + 4 Hydroxyphenylacetyl CoA C29H42N7O18P3S  (cytosol)
   Genes: WP_078683693.1 or WP_078683990.1

7. Phenylacetate-CoA ligase (indoleacetate) (PACCOAL3)
   ATP + Coenzyme A + Indole 3 acetate → AMP + Diphosphate + S-2-(indol-3-yl)acetyl-CoA  (cytosol)
   Genes: WP_078683693.1 or WP_078683990.1

8. PUTA3, EC 1.2.1.88
   L-Glutamate 5-semialdehyde + H2O + Nicotinamide adenine dinucleotide → L-Glutamate + 2 H+ + Nicotinamide adenine dinucleotide - reduced  (cytosol)
   Genes: WP_078683527.1